Valine, leucine and isoleucine biosynthesis - Streptomyces dangxiongensis
KEGG pathway sdd00290
Organism: Streptomyces dangxiongensis (Prokaryotes > Bacteria > Actinomycetota > Streptomyces)
Projected from a reference pathway through KEGG orthologs, so not all of it need apply to this organism.
Class: Metabolism > Amino acid metabolism

Valine/isoleucine biosynthesis, pyruvate => valine / 2-oxobutanoate => isoleucine (module M00019, complete in this genome)
1) Pyruvate => (S)-2-Acetolactate. (S)-2-Acetolactate + CO2 <=> 2 Pyruvate (R00226, EC 2.2.1.6). Catalysed by acetolactate synthase I/II/III large subunit: D9753_10480, D9753_22635; acetolactate synthase I/III small subunit: ilvN (D9753_10475).
2) (S)-2-Acetolactate <=> 3-Hydroxy-3-methyl-2-oxobutanoic acid (R05071, EC 1.1.1.86). Catalysed by ketol-acid reductoisomerase: ilvC (D9753_10470).
3) 3-Hydroxy-3-methyl-2-oxobutanoic acid <=> (R)-2,3-Dihydroxy-3-methylbutanoate. (R)-2,3-Dihydroxy-3-methylbutanoate + NADP+ <=> 3-Hydroxy-3-methyl-2-oxobutanoic acid + NADPH + H+ (R04440, EC 1.1.1.86). Catalysed by ketol-acid reductoisomerase: ilvC.
  Alternative to steps 2-3: (S)-2-Acetolactate => (R)-2,3-Dihydroxy-3-methylbutanoate. (R)-2,3-Dihydroxy-3-methylbutanoate + NADP+ <=> (S)-2-Acetolactate + NADPH + H+ (R04439, EC 1.1.1.86). Catalysed by ketol-acid reductoisomerase: ilvC.
4) (R)-2,3-Dihydroxy-3-methylbutanoate => 3-Methyl-2-oxobutanoic acid. (R)-2,3-Dihydroxy-3-methylbutanoate <=> 3-Methyl-2-oxobutanoic acid + H2O (R04441, EC 4.2.1.9). Catalysed by dihydroxy-acid dehydratase: D9753_15380.
5) 3-Methyl-2-oxobutanoic acid => L-Valine. L-Valine + 2-Oxoglutarate <=> 3-Methyl-2-oxobutanoic acid + L-Glutamate (R01214, EC 2.6.1.42). Catalysed by branched-chain amino acid aminotransferase: D9753_10420, D9753_29205.
6) New starting compound: 2-Oxobutanoate => (S)-2-Aceto-2-hydroxybutanoate. Pyruvate + 2-Oxobutanoate <=> (S)-2-Aceto-2-hydroxybutanoate + CO2 (R08648, EC 2.2.1.6). Catalysed by acetolactate synthase I/II/III large subunit: D9753_10480, D9753_22635; acetolactate synthase I/III small subunit: ilvN.
7) (S)-2-Aceto-2-hydroxybutanoate <=> (R)-3-Hydroxy-3-methyl-2-oxopentanoate (R05069, EC 1.1.1.86). Catalysed by ketol-acid reductoisomerase: ilvC.
8) (R)-3-Hydroxy-3-methyl-2-oxopentanoate <=> (R)-2,3-Dihydroxy-3-methylpentanoate. (R)-2,3-Dihydroxy-3-methylpentanoate + NADP+ <=> (R)-3-Hydroxy-3-methyl-2-oxopentanoate + NADPH + H+ (R05068, EC 1.1.1.86). Catalysed by ketol-acid reductoisomerase: ilvC.
9) (R)-2,3-Dihydroxy-3-methylpentanoate => (S)-3-Methyl-2-oxopentanoic acid. (R)-2,3-Dihydroxy-3-methylpentanoate <=> (S)-3-Methyl-2-oxopentanoic acid + H2O (R05070, EC 4.2.1.9). Catalysed by dihydroxy-acid dehydratase: D9753_15380.
10) (S)-3-Methyl-2-oxopentanoic acid => L-Isoleucine. L-Isoleucine + 2-Oxoglutarate <=> (S)-3-Methyl-2-oxopentanoic acid + L-Glutamate (R02199, EC 2.6.1.42). Catalysed by branched-chain amino acid aminotransferase: D9753_10420, D9753_29205.

Leucine biosynthesis, 2-oxoisovalerate => 2-oxoisocaproate (module M00432, complete in this genome)
1) 3-Methyl-2-oxobutanoic acid + Acetyl-CoA => alpha-Isopropylmalate. alpha-Isopropylmalate + CoA <=> Acetyl-CoA + 3-Methyl-2-oxobutanoic acid + H2O (R01213, EC 2.3.3.13). Catalysed by 2-isopropylmalate synthase: D9753_10390, leuA (D9753_24075).
2) alpha-Isopropylmalate <=> (2R,3S)-3-Isopropylmalate. alpha-Isopropylmalate <=> 2-Isopropylmaleate + H2O (R03968, EC 4.2.1.33). Catalysed by 3-isopropylmalate/(R)-2-methylmalate dehydratase large subunit: leuC (D9753_10240); 3-isopropylmalate/(R)-2-methylmalate dehydratase small subunit: leuD (D9753_10235). Then: (2R,3S)-3-Isopropylmalate <=> 2-Isopropylmaleate + H2O (R04001, EC 4.2.1.33). Catalysed by 3-isopropylmalate/(R)-2-methylmalate dehydratase large subunit: leuC; 3-isopropylmalate/(R)-2-methylmalate dehydratase small subunit: leuD.
3) (2R,3S)-3-Isopropylmalate => 4-Methyl-2-oxopentanoate. (2R,3S)-3-Isopropylmalate + NAD+ <=> (2S)-2-Isopropyl-3-oxosuccinate + NADH + H+ (R04426, EC 1.1.1.85). Catalysed by 3-isopropylmalate dehydrogenase: D9753_10425. Then: 4-Methyl-2-oxopentanoate + CO2 <=> (2S)-2-Isopropyl-3-oxosuccinate (R01652). Non-enzymatic.

Isoleucine biosynthesis, pyruvate => 2-oxobutanoate (module M00535, partly present)
1) Pyruvate => (R)-2-Methylmalate. Reaction R07399. No gene is listed for this step.
2) (R)-2-Methylmalate => 2-Methylmaleate. (R)-2-Methylmalate <=> 2-Methylmaleate + H2O (R03896, EC 4.2.1.35). Catalysed by 3-isopropylmalate/(R)-2-methylmalate dehydratase large subunit: leuC; 3-isopropylmalate/(R)-2-methylmalate dehydratase small subunit: leuD.
3) 2-Methylmaleate => D-erythro-3-Methylmalate. 2-Methylmaleate + H2O <=> D-erythro-3-Methylmalate (R03898, EC 4.2.1.35). Catalysed by 3-isopropylmalate/(R)-2-methylmalate dehydratase large subunit: leuC; 3-isopropylmalate/(R)-2-methylmalate dehydratase small subunit: leuD.
4) D-erythro-3-Methylmalate => 2-Oxobutanoate. 2-Oxobutanoate + CO2 + NADH + H+ <=> D-erythro-3-Methylmalate + NAD+ (R00994, EC 1.1.1.85). Catalysed by 3-isopropylmalate dehydrogenase: D9753_10425.

Further reactions
  L-Threonine => 2-Oxobutanoate. L-Threonine <=> 2-Oxobutanoate + Ammonia (R00996, EC 4.3.1.19). Catalysed by threonine dehydratase: D9753_33175.
  3-Methyl-2-oxobutanoic acid <=> L-Valine. L-Valine + Pyruvate <=> 3-Methyl-2-oxobutanoic acid + L-Alanine (R01215, EC 2.6.1.66). Catalysed by alanine-synthesizing transaminase: D9753_06920, D9753_13060.
  L-Leucine <=> 4-Methyl-2-oxopentanoate. L-Leucine + 2-Oxoglutarate <=> 4-Methyl-2-oxopentanoate + L-Glutamate (R01090, EC 2.6.1.42). Catalysed by branched-chain amino acid aminotransferase: D9753_10420, D9753_29205.

Compounds on the reference map, across all species
Pyruvate; Acetyl-CoA; 2-Oxobutanoate; L-Leucine; 3-Methyl-2-oxobutanoic acid; L-Valine; L-Threonine; 4-Methyl-2-oxopentanoate; L-Isoleucine; (S)-3-Methyl-2-oxopentanoic acid; 2-Methylmaleate; alpha-Isopropylmalate; (R)-2-Methylmalate; 2-Isopropylmaleate; 3-Hydroxy-3-methyl-2-oxobutanoic acid; (2S)-2-Isopropyl-3-oxosuccinate; (R)-2,3-Dihydroxy-3-methylbutanoate; (2R,3S)-3-Isopropylmalate; (S)-2-Aceto-2-hydroxybutanoate; (R)-2,3-Dihydroxy-3-methylpentanoate; (S)-2-Acetolactate; D-erythro-3-Methylmalate; (R)-3-Hydroxy-3-methyl-2-oxopentanoate

Modules complete in this genome
  Valine/isoleucine biosynthesis, pyruvate => valine / 2-oxobutanoate => isoleucine (M00019)
  Isoleucine biosynthesis, threonine => 2-oxobutanoate => isoleucine (M00570)
  Leucine biosynthesis, 2-oxoisovalerate => 2-oxoisocaproate (M00432)

Related pathways
  Glycine, serine and threonine metabolism; Valine, leucine and isoleucine degradation; Pyruvate metabolism
